Aminoacyl-tRNA synthetases in secondary endosymbiont of Ctenarytaina eucalypti

Genome GCF_000287335.1 (Gammaproteobacteria); 19 of 26 orthologous groups present.

- AlaS, Alanyl-tRNA synthetase (COG0013; EC 6.1.1.7): A359_RS03970 (WP_014888593.1, 876 aa)
  tRNA(Ala) + L-alanine + ATP = L-alanyl-tRNA(Ala) + AMP + diphosphate
- AsnS, Aspartyl/asparaginyl-tRNA synthetase (COG0017; EC 6.1.1.22): A359_RS00885 (WP_014887911.1, 466 aa)
  tRNA(Asn) + L-asparagine + ATP = L-asparaginyl-tRNA(Asn) + AMP + diphosphate + H(+)
- ArgS, Arginyl-tRNA synthetase (COG0018; EC 6.1.1.19): A359_RS00755 (WP_044104678.1, 576 aa)
  tRNA(Arg) + L-arginine + ATP = L-arginyl-tRNA(Arg) + AMP + diphosphate
- CysS, Cysteinyl-tRNA synthetase (COG0215; EC 6.1.1.16): A359_RS02620 (WP_014888310.1, 463 aa)
  tRNA(Cys) + L-cysteine + ATP = L-cysteinyl-tRNA(Cys) + AMP + diphosphate
- GlyS, Glycyl-tRNA synthetase beta subunit (COG0751; EC 6.1.1.14): A359_RS00985 (WP_014887943.1, 689 aa)
  tRNA(Gly) + glycine + ATP = glycyl-tRNA(Gly) + AMP + diphosphate
- GlyQ, Glycyl-tRNA synthetase alpha subunit (COG0752; EC 6.1.1.14): A359_RS00990 (WP_044104465.1, 302 aa)
  tRNA(Gly) + glycine + ATP = glycyl-tRNA(Gly) + AMP + diphosphate
- HisS, Histidyl-tRNA synthetase (COG0124; EC 6.1.1.21): A359_RS03610 (WP_014888511.1, 425 aa)
  tRNA(His) + L-histidine + ATP = L-histidyl-tRNA(His) + AMP + diphosphate + H(+)
- IleS, Isoleucyl-tRNA synthetase (COG0060; EC 6.1.1.5): A359_RS02250 (WP_014888232.1, 938 aa)
  tRNA(Ile) + L-isoleucine + ATP = L-isoleucyl-tRNA(Ile) + AMP + diphosphate
- LeuS, Leucyl-tRNA synthetase (COG0495; EC 6.1.1.4): A359_RS02145 (WP_014888205.1, 860 aa)
  tRNA(Leu) + L-leucine + ATP = L-leucyl-tRNA(Leu) + AMP + diphosphate
- LysU, Lysyl-tRNA synthetase (class II) (COG1190; EC 6.1.1.6): A359_RS03855 (WP_014888567.1, 514 aa)
  tRNA(Lys) + L-lysine + ATP = L-lysyl-tRNA(Lys) + AMP + diphosphate
- MetG, Methionyl-tRNA synthetase (COG0143; EC 6.1.1.10): A359_RS00030 (WP_014887714.1, 680 aa)
  tRNA(Met) + L-methionine + ATP = L-methionyl-tRNA(Met) + AMP + diphosphate
- PheS, Phenylalanyl-tRNA synthetase alpha subunit (COG0016; EC 6.1.1.20): A359_RS00690 (WP_044104673.1, 327 aa)
  tRNA(Phe) + L-phenylalanine + ATP = L-phenylalanyl-tRNA(Phe) + AMP + diphosphate + H(+)
- PheT, Phenylalanyl-tRNA synthetase beta subunit (COG0072; EC 6.1.1.20): A359_RS00685 (WP_014887862.1, 796 aa)
  tRNA(Phe) + L-phenylalanine + ATP = L-phenylalanyl-tRNA(Phe) + AMP + diphosphate + H(+)
- ProS, Prolyl-tRNA synthetase (COG0442; EC 6.1.1.15): A359_RS01405 (WP_044104477.1, 574 aa)
  tRNA(Pro) + L-proline + ATP = L-prolyl-tRNA(Pro) + AMP + diphosphate
- SerS, Seryl-tRNA synthetase (COG0172; EC 6.1.1.11): A359_RS01770 (WP_014888125.1, 451 aa)
  (1) tRNA(Ser) + L-serine + ATP = L-seryl-tRNA(Ser) + AMP + diphosphate + H(+). (2) tRNA(Sec) + L-serine + ATP = L-seryl-tRNA(Sec) + AMP + diphosphate + H(+)
- TrpS, Tryptophanyl-tRNA synthetase (COG0180; EC 6.1.1.2): A359_RS03285 (WP_014888437.1, 350 aa)
  tRNA(Trp) + L-tryptophan + ATP = L-tryptophyl-tRNA(Trp) + AMP + diphosphate + H(+)
- TyrS, Tyrosyl-tRNA synthetase (COG0162; EC 6.1.1.1): A359_RS00850 (WP_014887902.1, 424 aa)
  tRNA(Tyr) + L-tyrosine + ATP = L-tyrosyl-tRNA(Tyr) + AMP + diphosphate + H(+)
- ThrS, Threonyl-tRNA synthetase (COG0441; EC 6.1.1.3): A359_RS00710 (WP_014887866.1, 638 aa)
  tRNA(Thr) + L-threonine + ATP = L-threonyl-tRNA(Thr) + AMP + diphosphate + H(+)
- ValS, Valyl-tRNA synthetase (COG0525; EC 6.1.1.9): A359_RS03135 (WP_014888407.1, 952 aa)
  tRNA(Val) + L-valine + ATP = L-valyl-tRNA(Val) + AMP + diphosphate
Not found in this genome: AspS (COG0173), GatA (COG0154), GatB (COG0064), GatC (COG0721), GRS1 (COG0423), LysS (COG1384), SepRS (COG2024)
